L-methionine biosynthesis via de novo pathway in Daphnia magna

Class: Amino-acid biosynthesis. Proteins placed by automatic annotation (unreviewed entries).

Sub-pathway: L-methionine from L-homocysteine (MetH route)
Step 1 of 1: methionine synthase (EC 2.1.1.13). Genes: APZ42_013795 (A0A0P5ZHS0)
  (6S)-5-methyl-5,6,7,8-tetrahydrofolate + L-homocysteine = (6S)-5,6,7,8-tetrahydrofolate + L-methionine [RHEA:11172]
